Organism: Spongiactinospora rosea. Proteins placed by automatic annotation (unreviewed entries).

Member: phosphogluconate dehydratase (EC 4.2.1.12). Genes: edd (DP939_16895, A0A366LY26)
  6-phospho-D-gluconate = 2-dehydro-3-deoxy-6-phospho-D-gluconate + H2O [RHEA:17277]

Pathway: Entner-Doudoroff pathway (carbohydrate metabolism) in Spongiactinospora rosea.
